Type I diabetes mellitus - Ictidomys tridecemlineatus (thirteen-lined ground squirrel)
KEGG pathway iti04940
Organism: Ictidomys tridecemlineatus (thirteen-lined ground squirrel) (Eukaryotes > Animals > Mammals > Rodents)
Projected from a reference pathway through KEGG orthologs, so not all of it need apply to this organism.
Class: Human Diseases > Endocrine and metabolic disease

Interactions and regulation (reference wiring, genes placed by orthology)
  Cd80/Cd86 activates Cd28.
  101957991 [MHC2] group (101957991 [MHC2], 101958908 [MHC2], 101959667 [MHC2], 101961309 [MHC2], 101963197 [MHC2], 101963482 [MHC2], 101963772 [MHC2], 101966699 [MHC2], 101968188 [MHC2], 101968486 [MHC2], 101968779 [MHC2], 101969065 [MHC2], 101970595 [MHC2], 101970873 [MHC2]) activates 110598275 [TRBV]/120891809 [TRBV].
  101954959 [MHC1] group (101954959 [MHC1], 101956844 [MHC1], 101958159 [MHC1], 101958851 [MHC1], 101959493 [MHC1], 101960640 [MHC1], 101960945 [MHC1], 101961020 [MHC1], 101961596 [MHC1], 101965888 [MHC1], 101966190 [MHC1], 101966484 [MHC1], 101967338 [MHC1], 101967717 [MHC1], 101967997 [MHC1], 101972759 [MHC1], 101974336 [MHC1], 101976867 [MHC1], 101977967 [MHC1], 120889226 [MHC1]) activates 110598275 [TRBV]/120891809 [TRBV].
  Faslg activates Fas.

Genes
  Cpe (101963422): carboxypeptidase E [K01294; EC 3.4.17.10]
  Gad2 (101960835): glutamate decarboxylase 2 [K01580; EC 4.1.1.15]
  Gad1 (101973719): glutamate decarboxylase 1 [K01580; EC 4.1.1.15]
  Tnf (101964913): tumor necrosis factor [K03156]
  Hspd1 (101962853): chaperonin GroEL [K04077; EC 5.6.1.7]
  101964156: chaperonin GroEL [K04077; EC 5.6.1.7]
  Il1a (101959879): interleukin-1 alpha isoform X1 [K04383]
  Faslg (101965108): tumor necrosis factor ligand superfamily member 6 [K04389]
  Fas (101960630): tumor necrosis factor receptor superfamily member 6 [K04390]
  Il1b (101963670): interleukin-1 beta [K04519]
  Ins (101966207): insulin precursor [K04526]
  Ifng (101969024): interferon gamma [K04687]
  Il12a (101968822): interleukin-12 subunit alpha [K05406]
  Cd80 (101967768): T-lymphocyte activation antigen CD80 [K05412]
  Cd86 (101970355): T-lymphocyte activation antigen CD86 isoform X3 [K05413]
  Il12b (101973239): interleukin-12 subunit beta isoform X2 [K05425]
  Il2 (101967608): interleukin-2 [K05429]
  Lta (101965595): lymphotoxin-alpha [K05468]
  Cd28 (101966932): T-cell-specific surface glycoprotein CD28 [K06470]
  101954959: saoe class I histocompatibility antigen, A alpha chain-like isoform X3 [K06751]
  101956844: HLA class I histocompatibility antigen, B alpha chain-like [K06751]
  101958159: H-2 class I histocompatibility antigen, Q10 alpha chain-like [K06751]
  101958851: patr class I histocompatibility antigen, B-2 alpha chain-like [K06751]
  101959493: HLA class I histocompatibility antigen, alpha chain G-like isoform X2 [K06751]
  101960640: H-2 class I histocompatibility antigen, Q7 alpha chain-like [K06751]
  101960945: H-2 class I histocompatibility antigen, Q10 alpha chain-like [K06751]
  101961020: popy Class I histocompatibility antigen, A-1 alpha chain-like [K06751]
  101961596: patr class I histocompatibility antigen, A-108 alpha chain-like [K06751]
  101965888: patr class I histocompatibility antigen, A-2 alpha chain-like isoform X4 [K06751]
  101966190: class I histocompatibility antigen, Gogo-B*0101 alpha chain-like [K06751]
  101966484: HLA class I histocompatibility antigen, B alpha chain-like isoform X4 [K06751]
  101967338: class I histocompatibility antigen, Gogo-OKO alpha chain-like [K06751]
  101967717: saoe class I histocompatibility antigen, A alpha chain-like [K06751]
  101967997: patr class I histocompatibility antigen, A-126 alpha chain-like isoform X4 [K06751]
  101972759: popy Class I histocompatibility antigen, A-1 alpha chain-like [K06751]
  101974336: H-2 class I histocompatibility antigen, alpha chain-like [K06751]
  101976867: patr class I histocompatibility antigen, CH28 alpha chain-like [K06751]
  101977967: LOW QUALITY PROTEIN: saoe class I histocompatibility antigen, A alpha chain-like [K06751]
  120889226: zinc-alpha-2-glycoprotein-like [K06751]
  101957991: MHC class II antigen [K06752]
  101958908: MHC class II antigen [K06752]
  101959667: MHC class II antigen [K06752]
  101961309: MHC class II antigen [K06752]
  101963197: MHC class II antigen [K06752]
  101963482: MHC class II antigen [K06752]
  101963772: MHC class II antigen [K06752]
  101966699: MHC class II antigen [K06752]
  101968188: MHC class II antigen [K06752]
  101968486: MHC class II antigen [K06752]
  101968779: MHC class II antigen [K06752]
  101969065: MHC class II antigen [K06752]
  101970595: MHC class II antigen [K06752]
  101970873: MHC class II antigen [K06752]
  Ptprn2 (101955939): receptor-type tyrosine-protein phosphatase N [K07817; EC 3.1.3.48]
  Ptprn (101971237): receptor-type tyrosine-protein phosphatase N [K07817; EC 3.1.3.48]
  Prf1 (101954445): perforin 1 [K07818]
  110598275: T-cell receptor beta chain V region [K10785]
  120891809: T-cell receptor beta chain V region [K10785]
  Ica1 (101970080): islet cell auto antigen 1 [K19863]
